# Integrin signaling - Setaria viridis (green foxtail)
KEGG pathway svs04518
Organism: Setaria viridis (green foxtail) (Eukaryotes > Plants > Monocots > Grass family)
Projected from a reference pathway through KEGG orthologs, so not all of it need apply to this organism.
Only part of this genome's gene assignments is listed here.

## Genes
  117839472: glycogen synthase kinase 3 beta [K03083; EC 2.7.11.26]
  117839186: rac-like GTP-binding protein 3 [K04392]
  117850985: serine/threonine-protein kinase mTOR [K07203; EC 2.7.11.1]
